Propanoate metabolism in Coprococcus comes ERR1022290
Subsystem of AGORA2 Coprococcus comes ERR1022290, a genome-scale metabolic model of Coprococcus comes ERR1022290, version 2.01. It holds 3 reactions and 4 genes.

reaction | equation | compartment | EC | gene rule | PMID
2-Oxobutanoate formate lyase | 2-Oxobutanoate + CoA -> Formate + Propanoyl-CoA | cytosol | 2.3.1.54 | ERR1022290.contigs.RAST.CDS.2978 or ERR1022290.contigs.RAST.CDS.1972 | -
Phosphate acetyltransferase | phosphate + Propanoyl-CoA -> CoA + Propanoyl phosphate | cytosol | 2.3.1.8 | ERR1022290.contigs.RAST.CDS.419 | -
Propionate kinase | ADP + Propanoyl phosphate <-> ATP + Propionate | cytosol | 2.7.2.1 | ERR1022290.contigs.RAST.CDS.261 | -